Tetrahydrofolate interconversion in Haemonchus placei

Class: One-carbon metabolism. Proteins placed by automatic annotation (unreviewed entries).

Member: glycine hydroxymethyltransferase (EC 2.1.2.1). Genes: HPLM_LOCUS4950 (A0A0N4W4W6)
  (6R)-5,10-methylene-5,6,7,8-tetrahydrofolate + glycine + H2O = (6S)-5,6,7,8-tetrahydrofolate + L-serine [RHEA:15481]
Other members. Genes: HPLM_LOCUS2769 (A0A0N4VZQ1), HPLM_LOCUS16631 (A0A158QR54), HPLM_LOCUS17506 (A0A3P8B0R4)
